Pathway: One carbon pool by folate - Amylibacter sp. IMCC11727
KEGG pathway amyl00670
Organism: Amylibacter sp. IMCC11727 (Prokaryotes > Bacteria > Alphaproteobacteria > Amylibacter)
The steps and any description are KEGG's general ones. This genome's genes are matched to them by orthology.
Only part of this genome's gene assignments is listed here.
Class: Metabolism > Metabolism of cofactors and vitamins

C1-unit interconversion, prokaryotes (module M00140, partly present):
1. Tetrahydrofolate <=> 5,10-Methylenetetrahydrofolate. 5,10-Methylenetetrahydrofolate + Glycine + H2O <=> Tetrahydrofolate + L-Serine (R00945, EC 2.1.2.1). Catalysed by glycine hydroxymethyltransferase: QBD29_04145.
2. 5,10-Methylenetetrahydrofolate <=> 5,10-Methenyltetrahydrofolate. 5,10-Methylenetetrahydrofolate + NADP+ <=> 5,10-Methenyltetrahydrofolate + NADPH (R01220, EC 1.5.1.5). Catalysed by methylenetetrahydrofolate dehydrogenase (NADP+) / methenyltetrahydrofolate cyclohydrolase: folD (QBD29_05345).
3. 5,10-Methenyltetrahydrofolate <=> 10-Formyltetrahydrofolate. 5,10-Methenyltetrahydrofolate + H2O <=> 10-Formyltetrahydrofolate + H+ (R01655, EC 3.5.4.9). Catalysed by methylenetetrahydrofolate dehydrogenase (NADP+) / methenyltetrahydrofolate cyclohydrolase: folD.
4. 10-Formyltetrahydrofolate <=> Tetrahydrofolate. Reaction R00943.

Methionine degradation (module M00035, partly present):
1. L-Methionine => S-Adenosyl-L-methionine. Orthophosphate + Diphosphate + S-Adenosyl-L-methionine <=> ATP + L-Methionine + H2O (R00177, EC 2.5.1.6). Catalysed by S-adenosylmethionine synthetase: metK (QBD29_15745).
2. S-Adenosyl-L-methionine => S-Adenosyl-L-homocysteine. S-Adenosyl-L-methionine + DNA cytosine <=> S-Adenosyl-L-homocysteine + 5-Methylcytosine in DNA (R04858, EC 2.1.1.37). Catalysed by DNA (cytosine-5)-methyltransferase 1: dcm (QBD29_02170).
3. S-Adenosyl-L-homocysteine => L-Homocysteine. S-Adenosyl-L-homocysteine + H2O <=> Adenosine + L-Homocysteine (R00192, EC 3.13.2.1). Catalysed by adenosylhomocysteinase: ahcY (QBD29_00805).
4. L-Serine + L-Homocysteine => L-Cystathionine. Reaction R01290.

Further reactions:
- 5-Methyltetrahydrofolate <=> Tetrahydrofolate. 5-Methyltetrahydrofolate + L-Homocysteine <=> Tetrahydrofolate + L-Methionine (R00946, EC 2.1.1.13). Catalysed by 5-methyltetrahydrofolate--homocysteine methyltransferase: bmt (QBD29_11425).
- Tetrahydrofolate <=> 5,10-Methylenetetrahydrofolate. [Protein]-S8-aminomethyldihydrolipoyllysine + Tetrahydrofolate <=> Dihydrolipoylprotein + 5,10-Methylenetetrahydrofolate + Ammonia (R04125, EC 2.1.2.10). Catalysed by glycine cleavage system T protein (aminomethyltransferase): gcvT (QBD29_15530).
- 5,10-Methylenetetrahydrofolate <=> Tetrahydrofolate. 5,10-Methylenetetrahydrofolate + dUMP + NADPH + H+ <=> Tetrahydrofolate + dTMP + NADP+ (R06613, EC 2.1.1.148). Catalysed by thymidylate synthase (FAD): thyX (QBD29_11825).
- 5,10-Methenyltetrahydrofolate => Folinic acid. Folinic acid <=> 5,10-Methenyltetrahydrofolate + H2O (R02300, EC 2.1.2.10). Catalysed by glycine cleavage system T protein (aminomethyltransferase): gcvT.
- 5,10-Methenyltetrahydrofolate => Tetrahydrofolate. 5'-Phosphoribosylglycinamide + 5,10-Methenyltetrahydrofolate + H2O <=> 5'-Phosphoribosyl-N-formylglycinamide + Tetrahydrofolate (R04326, EC 2.1.2.2). Catalysed by phosphoribosylglycinamide formyltransferase 1: purN (QBD29_11595).
- 10-Formyltetrahydrofolate <=> Tetrahydrofolate. 10-Formyltetrahydrofolate + 5'-Phosphoribosylglycinamide <=> Tetrahydrofolate + 5'-Phosphoribosyl-N-formylglycinamide (R04325, EC 2.1.2.2). Catalysed by phosphoribosylglycinamide formyltransferase 1: purN.
- 10-Formyltetrahydrofolate <=> Tetrahydrofolate. 10-Formyltetrahydrofolate + 1-(5'-Phosphoribosyl)-5-amino-4-imidazolecarboxamide <=> Tetrahydrofolate + 1-(5'-Phosphoribosyl)-5-formamido-4-imidazolecarboxamide (R04560, EC 2.1.2.3). Catalysed by phosphoribosylaminoimidazolecarboxamide formyltransferase / IMP cyclohydrolase: purH (QBD29_04055).

Other genes on the map:
- gcvP (QBD29_15540): glycine cleavage system P protein (glycine dehydrogenase) [K00281; EC 1.4.4.2]
- lpdA (QBD29_08455): dihydrolipoyl dehydrogenase [K00382; EC 1.8.1.4]
- lpdA (QBD29_10300): dihydrolipoyl dehydrogenase [K00382; EC 1.8.1.4]
- gcvH (QBD29_15535): glycine cleavage system H protein [K02437]

Modules complete in this genome:
- Glycine cleavage system (M00621)
